Cell wall organisation > cutin and suberin > cuticular lipid formation > monoacylglyceryl ester monomer biosynthesis
Phyllostachys edulis, MapMan bin assignment (PLAZA 5.0)

Identifier: 21.9.1.5
Parent bin: Cell wall organisation > cutin and suberin > cuticular lipid formation
Child terms with annotated genes: Cell wall organisation > cutin and suberin > cuticular lipid formation > monoacylglyceryl ester monomer biosynthesis > cutin sn-glycerol-3-phosphate acyltransferase (2); Cell wall organisation > cutin and suberin > cuticular lipid formation > monoacylglyceryl ester monomer biosynthesis > suberin sn-glycerol-3-phosphate acyltransferase (1)

Cell wall organisation > cutin and suberin > cuticular lipid formation > monoacylglyceryl ester monomer biosynthesis > cutin sn-glycerol-3-phosphate acyltransferase (2):
PH02Gene11382, PH02Gene07711

Cell wall organisation > cutin and suberin > cuticular lipid formation > monoacylglyceryl ester monomer biosynthesis > suberin sn-glycerol-3-phosphate acyltransferase (1):
- PH02Gene39638
